Starch and sucrose metabolism in Virgibacillus proomii V P
Subsystem of EMBL GEMs Virgibacillus proomii V P, a genome-scale metabolic model of Virgibacillus proomii V P. It holds 4 reactions and 4 genes.
The model file names no subsystems; reactions are grouped by the subsystem or pathway that their identifiers have in BiGG, VMH, KEGG or MetaCyc, so a group may be only a fragment of its pathway.

reaction | equation | compartment | EC | gene rule | PMID
BGLA: Beta-glucosidase | H2O + Cellobiose => 2 D-Glucose | cytosol | 3.2.1.74 | WP_077321429.1 | -
FFSD1r: Beta-fructofuranosidase | H2O + Alpha,alpha'-Trehalose 6-phosphate => D-Fructose + D-Glucose 6-phosphate | cytosol | - | WP_077317553.1 | -
MAL6PG: Maltose 6  phosphate glucosidase | H2O + Maltose 6'-phosphate => D-Glucose 6-phosphate + D-Glucose | cytosol | 3.2.1.122 | WP_077317553.1 | -
MALT: Alpha glucosidase | H2O + Maltose => 2 D-Glucose | cytosol | 3.2.1.20 | WP_077319228.1 or WP_077319811.1 | -

Genes: WP_077321429.1, WP_077317553.1, WP_077319228.1, WP_077319811.1